A KEGG organism pathway
Organism: Clavibacter nebraskensis (Prokaryotes > Bacteria > Actinomycetota > Clavibacter)
Projected from a reference pathway through KEGG orthologs, so not all of it need apply to this organism.

[Reactions]
  Nicotinate D-ribonucleotide <=> Deamino-NAD+. ATP + Nicotinate D-ribonucleotide <=> Diphosphate + Deamino-NAD+ (R03005, EC 2.7.7.18). Catalysed by nicotinate-nucleotide adenylyltransferase: nadD (CMN_01473).
  Deamino-NAD+ => NAD+. ATP + Deamino-NAD+ + Ammonia <=> AMP + Diphosphate + NAD+ (R00189, EC 6.3.1.5). Catalysed by NAD+ synthase: nadE (CMN_01419).
  Succinate semialdehyde => Succinate. Succinate semialdehyde + NAD+ + H2O <=> Succinate + NADH + H+ (R00713, EC 1.2.1.16). Catalysed by succinate-semialdehyde dehydrogenase / glutarate-semialdehyde dehydrogenase: CMN_00108, gabD (CMN_00896).
  Succinate semialdehyde => Succinate. Succinate semialdehyde + NADP+ + H2O <=> Succinate + NADPH + H+ (R00714, EC 1.2.1.16, 1.2.1.79). Catalysed by succinate-semialdehyde dehydrogenase / glutarate-semialdehyde dehydrogenase: CMN_00108, gabD.
  Nicotinate D-ribonucleotide <=> Nicotinate. Nicotinate D-ribonucleotide + Diphosphate + ADP + Orthophosphate <=> Nicotinate + 5-Phospho-alpha-D-ribose 1-diphosphate + ATP + H2O + H+ (R01724, EC 6.3.4.21). Catalysed by nicotinate phosphoribosyltransferase: pncB (CMN_01262).
  Nicotinate D-ribonucleotide => Nicotinate D-ribonucleoside. Nicotinate D-ribonucleotide + H2O <=> Nicotinate D-ribonucleoside + Orthophosphate (R03346, EC 3.1.3.5). Catalysed by 5'-nucleotidase: CMN_01095; 5'-nucleotidase: nagD (CMN_00439).
  Nicotinate D-ribonucleoside <=> Nicotinate. Nicotinate D-ribonucleoside + Orthophosphate <=> Nicotinate + alpha-D-Ribose 1-phosphate + H+ (R02295, EC 2.4.2.1). Catalysed by purine-nucleoside phosphorylase: punA (CMN_00952).
  Deamino-NAD+ => Nicotinate D-ribonucleotide. Deamino-NAD+ + H2O <=> AMP + Nicotinate D-ribonucleotide (R03004, EC 3.6.1.22). Catalysed by NAD+ diphosphatase: CMN_01169.
  Nicotinamide => Nicotinate. Nicotinamide + H2O <=> Nicotinate + Ammonia (R01268, EC 3.5.1.19). Catalysed by nicotinamidase/pyrazinamidase: pncA (CMN_00895).
  NAD+ => Nicotinamide D-ribonucleotide. NAD+ + H2O <=> AMP + Nicotinamide D-ribonucleotide (R00103, EC 3.6.1.22). Catalysed by NAD+ diphosphatase: CMN_01169.
  Nicotinamide D-ribonucleotide <=> NAD+. ATP + Nicotinamide D-ribonucleotide <=> Diphosphate + NAD+ (R00137, EC 2.7.7.18). Catalysed by nicotinate-nucleotide adenylyltransferase: nadD.
  NAD+ => NADP+. ATP + NAD+ <=> ADP + NADP+ (R00104, EC 2.7.1.23). Catalysed by NAD+ kinase: ppnK (CMN_01946).
  Nicotinamide D-ribonucleotide => Nicotinate D-ribonucleotide. Nicotinamide D-ribonucleotide + H2O <=> Nicotinate D-ribonucleotide + Ammonia (R02322, EC 3.5.1.42). Catalysed by nicotinamide-nucleotide amidase: CMN_01990.
  Nicotinamide D-ribonucleotide => Nicotinamide-beta-riboside. Nicotinamide D-ribonucleotide + H2O <=> Nicotinamide-beta-riboside + Orthophosphate (R02323, EC 3.1.3.5). Catalysed by 5'-nucleotidase: CMN_01095; 5'-nucleotidase: nagD.
  Nicotinamide-beta-riboside <=> Nicotinamide. Nicotinamide-beta-riboside + Orthophosphate <=> Nicotinamide + alpha-D-Ribose 1-phosphate (R02294, EC 2.4.2.1). Catalysed by purine-nucleoside phosphorylase: punA.

This pathway is Nicotinate and nicotinamide metabolism - Clavibacter nebraskensis.
KEGG pathway cmc00760
Class: Metabolism > Metabolism of cofactors and vitamins
